GMP biosynthesis in Methylocella tundrae

Class: Purine metabolism. Proteins placed by automatic annotation (unreviewed entries).

Sub-pathway: GMP from XMP (L-Gln route)
Step 1 of 1: GMP synthase (glutamine-hydrolyzing) (EC 6.3.5.2). Genes: guaA (MPC4_200003, A0A8B6M533)
  XMP + L-glutamine + ATP + H2O = GMP + L-glutamate + AMP + diphosphate + 2 H(+) [RHEA:11680]
